L-serine biosynthesis in Corynebacterium gallinarum

Class: Amino-acid biosynthesis. Proteins placed by automatic annotation (unreviewed entries).

Sub-pathway: L-serine from 3-phospho-D-glycerate
Step 1 of 3: phosphoglycerate dehydrogenase (EC 1.1.1.95); 2-oxoglutarate reductase (EC 1.1.1.399). Genes: H9627_09165 (A0A8I0LFY4)
  (2R)-3-phosphoglycerate + NAD(+) = 3-phosphooxypyruvate + NADH + H(+) [RHEA:12641]
  (R)-2-hydroxyglutarate + NAD(+) = 2-oxoglutarate + NADH + H(+) [RHEA:49612]
Step 2 of 3: phosphoserine transaminase (EC 2.6.1.52). Genes: serC (H9627_10725, A0A8I0HQ10)
  O-phospho-L-serine + 2-oxoglutarate = 3-phosphooxypyruvate + L-glutamate [RHEA:14329]
  4-(phosphooxy)-L-threonine + 2-oxoglutarate = (R)-3-hydroxy-2-oxo-4-phosphooxybutanoate + L-glutamate [RHEA:16573]
Step 3 of 3: phosphoserine phosphatase (EC 3.1.3.3). Genes: serB (H9627_12845, A0A8I0HR89)
  O-phospho-D-serine + H2O = D-serine + phosphate [RHEA:24873]
  O-phospho-L-serine + H2O = L-serine + phosphate [RHEA:21208]
